Escherichia coli O145:H28 str. RM13514

Carbohydrate-active enzymes of this genome, by CAZy family (locus or protein name [GenBank protein]).
Taxonomy ID: 1248902
Lineage: cellular organisms; Bacteria; Pseudomonadati; Pseudomonadota; Gammaproteobacteria; Enterobacterales; Enterobacteriaceae; Escherichia; Escherichia coli; Escherichia coli O145:H28
Glycoside Hydrolases (GH) in 50 proteins; GlycosylTransferases (GT) in 44 proteins; Carbohydrate Esterases (CE) in 5 proteins; Carbohydrate-Binding Modules (CBM) in 8 proteins

GH1 (2): ECRM13514_3760 (BglA) [AHG10416.1]; ECRM13514_3563 (AscB) [AHG10222.1]
GH2 (3): ECRM13514_0504 (LacZ) [AHG07201.1]; ECRM13514_2109 (UidA) [AHG08790.1]; ECRM13514_4036 (EbgA) [AHG10693.1]
GH3 (2): ECRM13514_2895 (BglX) [AHG09568.1]; ECRM13514_1400 (YcfO) [AHG08085.1]
GH4 (3): ECRM13514_5334 (MelA) [AHG11954.1]; ECRM13514_4751 [AHG11401.1]; ECRM13514_2231 (CelF) [AHG08911.1]
GH8 (1): ECRM13514_4520 (YhjM) [AHG11171.1]
GH13 (4): ECRM13514_2486 (AmyA) [AHG09165.1]; ECRM13514_1737 (YcjM) [AHG08418.1]; ECRM13514_5504 (TreC) [AHG12120.1]; ECRM13514_4569 (MalS) [AHG11220.1]
GH23 (4): ECRM13514_3849 (MltC) [AHG10504.1]; ECRM13514_5692 (SlT) [AHG12306.1]; ECRM13514_3385 (YfhD) [AHG10053.1]; ECRM13514_1551 (MltE) [AHG08234.1]
GH23+CBM50+CBM50 (1): ECRM13514_0222 (MltD) [AHG06920.1]
GH24 (8): ECRM13514_1814 [AHG08493.1]; ECRM13514_1114 [AHG07798.1]; ECRM13514_3139 [AHG09818.1]; ECRM13514_2039 [AHG08720.1]; ECRM13514_2877 [AHG09550.1]; ECRM13514_2558 [AHG09238.1]; ECRM13514_5219 [AHG11839.1]; ECRM13514_0550 [AHG07249.1]
GH25 (1): ECRM13514_2817 (YegX) [AHG09490.1]
GH31 (1): ECRM13514_4666 (YicI) [AHG11317.1]
GH37 (2): ECRM13514_1560 (TreA) [AHG08243.1]; ECRM13514_4507 (TreF) [AHG11158.1]
GH63 (1): ECRM13514_4040 (YgjK) [AHG10697.1]
GH65 (1): ECRM13514_1744 (YcjT) [AHG08425.1]
GH73 (2): ECRM13514_1372 (FlgJ) [AHG08057.1]; ECRM13514_4568 [AHG11219.1]
GH77 (1): ECRM13514_4364 (MalQ) [AHG11015.1]
GH102 (1): ECRM13514_3677 (MltA) [AHG10336.1]
GH103 (1): ECRM13514_3547 (MltB) [AHG10206.1]
GH104 (2): ECRM13514_5006 [AHG11641.1]; ECRM13514_2689 [AHG09362.1]
GH127 (1): ECRM13514_4574 [AHG11225.1]
GH186 (2): ECRM13514_1338 (MdoG) [AHG08023.1]; ECRM13514_1972 (MdoD) [AHG08652.1]
GHnc (2): ECRM13514_4712 [AHG11362.1]; ECRM13514_1389 (YceG) [AHG08074.1]
GT1 (1): ECRM13514_1270 (IroB) [AHG07953.1]
GT2 (9): ECRM13514_2780 (WcaA) [AHG09452.1]; ECRM13514_4607 (YibD) [AHG11258.1]; ECRM13514_4522 (BcsA) [AHG11173.1]; ECRM13514_3010 [AHG09688.1]; ECRM13514_4439 [AHG11090.1]; ECRM13514_4614 (WaaV) [AHG11265.1]; ECRM13514_2776 (WcaE) [AHG09448.1]; ECRM13514_1202 (YcdQ) [AHG07885.1]; ECRM13514_1339 (MdoH) [AHG08024.1]
GT4 (5): ECRM13514_2765 (WcaL) [AHG09437.1]; ECRM13514_2751 (WbuB) [AHG09423.1]; ECRM13514_2771 (WcaI) [AHG09443.1]; ECRM13514_4620 (WaaG) [AHG11271.1]; ECRM13514_5709 (fragment) [AHG12323.1]
GT5 (1): ECRM13514_4381 (GlgA) [AHG11032.1]
GT8 (3): ECRM13514_4618 (WaaO) [AHG11269.1]; ECRM13514_4617 (WaaT) [AHG11268.1]; ECRM13514_4615 (WaaW) [AHG11266.1]
GT9 (3): ECRM13514_4611 (RfaF) [AHG11262.1]; ECRM13514_4612 (RfaC) [AHG11263.1]; ECRM13514_4621 (RfaQ) [AHG11272.1]
GT19 (1): ECRM13514_0190 (LpxB) [AHG06894.1]
GT20 (1): ECRM13514_2405 (OtsA) [AHG09086.1]
GT26 (1): ECRM13514_4855 (WecG) [AHG11498.1]
GT28 (1): ECRM13514_0094 (MurG) [AHG06798.1]
GT30 (1): ECRM13514_4622 (KdtA) [AHG11273.1]
GT35 (2): ECRM13514_4380 (GlgP) [AHG11031.1]; ECRM13514_4365 (MalP) [AHG11016.1]
GT44 (2): ECRM13514_5773 (ToxB) [AHG12387.1]; ECRM13514_5383 [AHG12003.1]
GT51 (4): ECRM13514_4167 (MtgA) [AHG10823.1]; ECRM13514_4340 (MrcA) [AHG10989.1]; ECRM13514_3349 (PbpC) [AHG10017.1]; ECRM13514_0155 (MrcB) [AHG06859.1]
GT56 (1): ECRM13514_4853 [AHG11496.1]
GT83 (1): ECRM13514_3013 (ArnT) [AHG09691.1]
GT119 (2): ECRM13514_0658 (MrdB) [AHG07357.1]; ECRM13514_0093 (FtsW) [AHG06797.1]
GT120 (1): ECRM13514_4854 (WecF) [AHG11497.1]
GT121 (1): ECRM13514_4613 (WaaL) [AHG11264.1]
GTnc (3): ECRM13514_2778 (WcaC) [AHG09450.1]; ECRM13514_2532 (Nleb_2) [AHG09211.1]; ECRM13514_5386 (Nleb_3) [AHG12006.1]
CE4+GH153 (1): ECRM13514_1203 (PgaB) (fragment) [AHG07886.1]
CE8 (1): ECRM13514_0800 (YbhC) [AHG07487.1]
CE9 (2): ECRM13514_0698 (NagA) [AHG07391.1]; ECRM13514_4098 [AHG10755.1]
CE11 (1): ECRM13514_0100 (LpxC) [AHG06804.1]
CBM34+GH13 (1): ECRM13514_0443 (MalZ) [AHG07139.1]
CBM48+GH13 (2): ECRM13514_4383 (GlgX) [AHG11034.1]; ECRM13514_4384 (GlgB) [AHG11035.1]
CBM50 (4): ECRM13514_2364 (YebA) [AHG09045.1]; ECRM13514_3720 (YgeR) [AHG10376.1]; ECRM13514_3503 (YgaU) [AHG10167.1]; ECRM13514_3593 (NlpD) [AHG10252.1]